# Novobiocin biosynthesis - Thermohahella caldifontis
KEGG pathway tcd00401
Organism: Thermohahella caldifontis (Prokaryotes > Bacteria > other Gammaproteobacteria > Thermohahella)
Derived from the reference map by orthology, which does not show that the pathway is active here.
Only part of this genome's gene assignments is listed here.
Class: Metabolism > Biosynthesis of other secondary metabolites

Reactions:
  L-Tyrosine <=> 3-(4-Hydroxyphenyl)pyruvate. L-Tyrosine + 2-Oxoglutarate <=> 3-(4-Hydroxyphenyl)pyruvate + L-Glutamate (R00734, EC 2.6.1.9). Catalysed by histidinol-phosphate aminotransferase: hisC (AAIA72_00835), hisC (AAIA72_06250).
